One subsystem of EMBL GEMs Sporomusa malonica DSM 5090, a genome-scale metabolic model of Sporomusa malonica DSM 5090: 3 reactions and 3 genes.
The model file names no subsystems; reactions are grouped by the subsystem or pathway that their identifiers have in BiGG, VMH, KEGG or MetaCyc, so a group may be only a fragment of its pathway.

1. HPA permease
   H+ [periplasm] + 3 Hydroxyphenylacetic acid [periplasm] -> H+ [cytosol] + 3 Hydroxyphenylacetic acid [cytosol]
   Genes: WP_084574613.1 or WP_084574818.1

2. HPA monooxygenase, EC 1.14.14.9
   H+ + NADH + O2 + 3 Hydroxyphenylacetic acid -> H2O + NAD+ + 3-4-Dihydroxyphenylacetate  (cytosol)

3. Phenylacetic acid transport via outer membrane porin
   Phenylacetic acid [extracellular space] <-> Phenylacetic acid [periplasm]
   Genes: WP_084574907.1

Subsystem: Aromatic Acid Breakdown